Pathway: Fatty acid biosynthesis - Phreatobacter aquaticus
KEGG pathway paqt00061
Organism: Phreatobacter aquaticus (Prokaryotes > Bacteria > Alphaproteobacteria > Phreatobacter)
Derived from the reference map by orthology, which does not show that the pathway is active here.
Class: Metabolism > Lipid metabolism

## Fatty acid biosynthesis, elongation (module M00083, complete in this genome)
Step 1: Acetyl-[acyl-carrier protein] + Malonyl-[acyl-carrier protein] => Acetoacetyl-[acp]. Acetyl-[acyl-carrier protein] + Malonyl-[acyl-carrier protein] <=> Acetoacetyl-[acp] + CO2 + Acyl-carrier protein (R04355, EC 2.3.1.179, 2.3.1.41). Catalysed by 3-oxoacyl-[acyl-carrier-protein] synthase I: fabB (E8L99_02005); 3-oxoacyl-[acyl-carrier-protein] synthase II: fabF (E8L99_15195), E8L99_21745, E8L99_21750.
Step 2: Acetoacetyl-[acp] <=> (3R)-3-Hydroxybutanoyl-[acyl-carrier protein]. (3R)-3-Hydroxybutanoyl-[acyl-carrier protein] + NADP+ <=> Acetoacetyl-[acp] + NADPH + H+ (R04533, EC 1.1.1.100). Catalysed by 3-oxoacyl-[acyl-carrier protein] reductase: E8L99_04595, E8L99_11395, E8L99_11815, E8L99_12110, E8L99_12120, fabG (E8L99_15185), E8L99_19440, E8L99_21740, E8L99_22405.
Step 3: (3R)-3-Hydroxybutanoyl-[acyl-carrier protein] <=> But-2-enoyl-[acyl-carrier protein]. (3R)-3-Hydroxybutanoyl-[acyl-carrier protein] <=> But-2-enoyl-[acyl-carrier protein] + H2O (R04428, EC 4.2.1.59). Catalysed by 3-hydroxyacyl-[acyl-carrier protein] dehydratase / trans-2-decenoyl-[acyl-carrier protein] isomerase: fabA (E8L99_02010); 3-hydroxyacyl-[acyl-carrier-protein] dehydratase: fabZ (E8L99_17925), E8L99_21755.
Step 4: But-2-enoyl-[acyl-carrier protein] <=> Butyryl-[acp]. Butyryl-[acp] + NAD+ <=> But-2-enoyl-[acyl-carrier protein] + NADH + H+ (R04429, EC 1.3.1.9). Catalysed by enoyl-[acyl-carrier protein] reductase I: fabI (E8L99_02000), fabI (E8L99_06545), fabI (E8L99_09105). Alternatively: Butyryl-[acp] + NADP+ <=> But-2-enoyl-[acyl-carrier protein] + NADPH + H+ (R04430, EC 1.3.1.10). Catalysed by enoyl-[acyl-carrier protein] reductase I: fabI.
Step 5: Butyryl-[acp] + Malonyl-[acyl-carrier protein] => 3-Oxohexanoyl-[acp]. Butyryl-[acp] + Malonyl-[acyl-carrier protein] <=> 3-Oxohexanoyl-[acp] + CO2 + Acyl-carrier protein (R04952, EC 2.3.1.179, 2.3.1.41). Catalysed by 3-oxoacyl-[acyl-carrier-protein] synthase I: fabB; 3-oxoacyl-[acyl-carrier-protein] synthase II: fabF, E8L99_21745, E8L99_21750.
Step 6: 3-Oxohexanoyl-[acp] <=> (3R)-3-Hydroxyhexanoyl-[acyl-carrier protein]. (3R)-3-Hydroxyhexanoyl-[acyl-carrier protein] + NADP+ <=> 3-Oxohexanoyl-[acp] + NADPH + H+ (R04953, EC 1.1.1.100). Catalysed by 3-oxoacyl-[acyl-carrier protein] reductase: E8L99_04595, E8L99_11395, E8L99_11815, E8L99_12110, E8L99_12120, fabG, E8L99_19440, E8L99_21740, E8L99_22405.
Step 7: (3R)-3-Hydroxyhexanoyl-[acyl-carrier protein] <=> trans-Hex-2-enoyl-[acp]. (3R)-3-Hydroxyhexanoyl-[acyl-carrier protein] <=> trans-Hex-2-enoyl-[acp] + H2O (R04954, EC 4.2.1.59). Catalysed by 3-hydroxyacyl-[acyl-carrier protein] dehydratase / trans-2-decenoyl-[acyl-carrier protein] isomerase: fabA; 3-hydroxyacyl-[acyl-carrier-protein] dehydratase: fabZ, E8L99_21755.
Step 8: trans-Hex-2-enoyl-[acp] <=> Hexanoyl-[acp]. Hexanoyl-[acp] + NAD+ <=> trans-Hex-2-enoyl-[acp] + NADH + H+ (R04955, EC 1.3.1.9). Catalysed by enoyl-[acyl-carrier protein] reductase I: fabI. Alternatively: Hexanoyl-[acp] + NADP+ <=> trans-Hex-2-enoyl-[acp] + NADPH + H+ (R04956, EC 1.3.1.10). Catalysed by enoyl-[acyl-carrier protein] reductase I: fabI.
Step 9: Hexanoyl-[acp] + Malonyl-[acyl-carrier protein] => 3-Oxooctanoyl-[acp]. Hexanoyl-[acp] + Malonyl-[acyl-carrier protein] <=> 3-Oxooctanoyl-[acp] + CO2 + Acyl-carrier protein (R04957, EC 2.3.1.179, 2.3.1.41). Catalysed by 3-oxoacyl-[acyl-carrier-protein] synthase I: fabB; 3-oxoacyl-[acyl-carrier-protein] synthase II: fabF, E8L99_21745, E8L99_21750.
Step 10: 3-Oxooctanoyl-[acp] <=> (3R)-3-Hydroxyoctanoyl-[acyl-carrier protein]. (3R)-3-Hydroxyoctanoyl-[acyl-carrier protein] + NADP+ <=> 3-Oxooctanoyl-[acp] + NADPH + H+ (R04536, EC 1.1.1.100). Catalysed by 3-oxoacyl-[acyl-carrier protein] reductase: E8L99_04595, E8L99_11395, E8L99_11815, E8L99_12110, E8L99_12120, fabG, E8L99_19440, E8L99_21740, E8L99_22405.
Step 11: (3R)-3-Hydroxyoctanoyl-[acyl-carrier protein] <=> trans-Oct-2-enoyl-[acp]. (3R)-3-Hydroxyoctanoyl-[acyl-carrier protein] <=> trans-Oct-2-enoyl-[acp] + H2O (R04537, EC 4.2.1.59). Catalysed by 3-hydroxyacyl-[acyl-carrier protein] dehydratase / trans-2-decenoyl-[acyl-carrier protein] isomerase: fabA; 3-hydroxyacyl-[acyl-carrier-protein] dehydratase: fabZ, E8L99_21755.
Step 12: trans-Oct-2-enoyl-[acp] <=> Octanoyl-[acp]. Octanoyl-[acp] + NAD+ <=> trans-Oct-2-enoyl-[acp] + NADH + H+ (R04958, EC 1.3.1.9). Catalysed by enoyl-[acyl-carrier protein] reductase I: fabI. Alternatively: Octanoyl-[acp] + NADP+ <=> trans-Oct-2-enoyl-[acp] + NADPH + H+ (R04959, EC 1.3.1.10). Catalysed by enoyl-[acyl-carrier protein] reductase I: fabI.
Step 13: Octanoyl-[acp] + Malonyl-[acyl-carrier protein] => 3-Oxodecanoyl-[acp]. Octanoyl-[acp] + Malonyl-[acyl-carrier protein] <=> 3-Oxodecanoyl-[acp] + CO2 + Acyl-carrier protein (R04960, EC 2.3.1.179, 2.3.1.41). Catalysed by 3-oxoacyl-[acyl-carrier-protein] synthase I: fabB; 3-oxoacyl-[acyl-carrier-protein] synthase II: fabF, E8L99_21745, E8L99_21750.
Step 14: 3-Oxodecanoyl-[acp] <=> (3R)-3-Hydroxydecanoyl-[acyl-carrier protein]. (3R)-3-Hydroxydecanoyl-[acyl-carrier protein] + NADP+ <=> 3-Oxodecanoyl-[acp] + NADPH (R04534, EC 1.1.1.100). Catalysed by 3-oxoacyl-[acyl-carrier protein] reductase: E8L99_04595, E8L99_11395, E8L99_11815, E8L99_12110, E8L99_12120, fabG, E8L99_19440, E8L99_21740, E8L99_22405.
Step 15: (3R)-3-Hydroxydecanoyl-[acyl-carrier protein] <=> trans-Dec-2-enoyl-[acp]. (3R)-3-Hydroxydecanoyl-[acyl-carrier protein] <=> trans-Dec-2-enoyl-[acp] + H2O (R04535, EC 4.2.1.59). Catalysed by 3-hydroxyacyl-[acyl-carrier protein] dehydratase / trans-2-decenoyl-[acyl-carrier protein] isomerase: fabA; 3-hydroxyacyl-[acyl-carrier-protein] dehydratase: fabZ, E8L99_21755.
Step 16: trans-Dec-2-enoyl-[acp] <=> Decanoyl-[acp]. Decanoyl-[acp] + NAD+ <=> trans-Dec-2-enoyl-[acp] + NADH + H+ (R04961, EC 1.3.1.9). Catalysed by enoyl-[acyl-carrier protein] reductase I: fabI. Alternatively: Decanoyl-[acp] + NADP+ <=> trans-Dec-2-enoyl-[acp] + NADPH + H+ (R04962, EC 1.3.1.10). Catalysed by enoyl-[acyl-carrier protein] reductase I: fabI.
Step 17: Decanoyl-[acp] + Malonyl-[acyl-carrier protein] => 3-Oxododecanoyl-[acp]. Decanoyl-[acp] + Malonyl-[acyl-carrier protein] <=> 3-Oxododecanoyl-[acp] + CO2 + Acyl-carrier protein (R04963, EC 2.3.1.179, 2.3.1.41). Catalysed by 3-oxoacyl-[acyl-carrier-protein] synthase I: fabB; 3-oxoacyl-[acyl-carrier-protein] synthase II: fabF, E8L99_21745, E8L99_21750.
Step 18: 3-Oxododecanoyl-[acp] <=> (3R)-3-Hydroxydodecanoyl-[acyl-carrier protein]. (3R)-3-Hydroxydodecanoyl-[acyl-carrier protein] + NADP+ <=> 3-Oxododecanoyl-[acp] + NADPH + H+ (R04964, EC 1.1.1.100). Catalysed by 3-oxoacyl-[acyl-carrier protein] reductase: E8L99_04595, E8L99_11395, E8L99_11815, E8L99_12110, E8L99_12120, fabG, E8L99_19440, E8L99_21740, E8L99_22405.
Step 19: (3R)-3-Hydroxydodecanoyl-[acyl-carrier protein] <=> trans-Dodec-2-enoyl-[acp]. (3R)-3-Hydroxydodecanoyl-[acyl-carrier protein] <=> trans-Dodec-2-enoyl-[acp] + H2O (R04965, EC 4.2.1.59). Catalysed by 3-hydroxyacyl-[acyl-carrier protein] dehydratase / trans-2-decenoyl-[acyl-carrier protein] isomerase: fabA; 3-hydroxyacyl-[acyl-carrier-protein] dehydratase: fabZ, E8L99_21755.
Step 20: trans-Dodec-2-enoyl-[acp] <=> Dodecanoyl-[acyl-carrier protein]. Dodecanoyl-[acyl-carrier protein] + NAD+ <=> trans-Dodec-2-enoyl-[acp] + NADH + H+ (R04724, EC 1.3.1.9). Catalysed by enoyl-[acyl-carrier protein] reductase I: fabI. Alternatively: Dodecanoyl-[acyl-carrier protein] + NADP+ <=> trans-Dodec-2-enoyl-[acp] + NADPH + H+ (R04725, EC 1.3.1.10). Catalysed by enoyl-[acyl-carrier protein] reductase I: fabI.
Step 21: Dodecanoyl-[acyl-carrier protein] + Malonyl-[acyl-carrier protein] => 3-Oxotetradecanoyl-[acp]. Dodecanoyl-[acyl-carrier protein] + Malonyl-[acyl-carrier protein] <=> 3-Oxotetradecanoyl-[acp] + CO2 + Acyl-carrier protein (R04726, EC 2.3.1.179, 2.3.1.41). Catalysed by 3-oxoacyl-[acyl-carrier-protein] synthase I: fabB; 3-oxoacyl-[acyl-carrier-protein] synthase II: fabF, E8L99_21745, E8L99_21750.
Step 22: 3-Oxotetradecanoyl-[acp] <=> (3R)-3-Hydroxytetradecanoyl-[acyl-carrier protein]. (3R)-3-Hydroxytetradecanoyl-[acyl-carrier protein] + NADP+ <=> 3-Oxotetradecanoyl-[acp] + NADPH + H+ (R04566, EC 1.1.1.100). Catalysed by 3-oxoacyl-[acyl-carrier protein] reductase: E8L99_04595, E8L99_11395, E8L99_11815, E8L99_12110, E8L99_12120, fabG, E8L99_19440, E8L99_21740, E8L99_22405.
Step 23: (3R)-3-Hydroxytetradecanoyl-[acyl-carrier protein] <=> trans-Tetradec-2-enoyl-[acp]. (3R)-3-Hydroxytetradecanoyl-[acyl-carrier protein] <=> trans-Tetradec-2-enoyl-[acp] + H2O (R04568, EC 4.2.1.59). Catalysed by 3-hydroxyacyl-[acyl-carrier protein] dehydratase / trans-2-decenoyl-[acyl-carrier protein] isomerase: fabA; 3-hydroxyacyl-[acyl-carrier-protein] dehydratase: fabZ, E8L99_21755.
Step 24: trans-Tetradec-2-enoyl-[acp] <=> Tetradecanoyl-[acp]. Tetradecanoyl-[acp] + NAD+ <=> trans-Tetradec-2-enoyl-[acp] + NADH + H+ (R04966, EC 1.3.1.9). Catalysed by enoyl-[acyl-carrier protein] reductase I: fabI. Alternatively: Tetradecanoyl-[acp] + NADP+ <=> trans-Tetradec-2-enoyl-[acp] + NADPH + H+ (R04967, EC 1.3.1.10). Catalysed by enoyl-[acyl-carrier protein] reductase I: fabI.
Step 25: Tetradecanoyl-[acp] + Malonyl-[acyl-carrier protein] => 3-Oxohexadecanoyl-[acp]. Tetradecanoyl-[acp] + Malonyl-[acyl-carrier protein] <=> 3-Oxohexadecanoyl-[acp] + CO2 + Acyl-carrier protein (R04968, EC 2.3.1.179, 2.3.1.41). Catalysed by 3-oxoacyl-[acyl-carrier-protein] synthase I: fabB; 3-oxoacyl-[acyl-carrier-protein] synthase II: fabF, E8L99_21745, E8L99_21750.
Step 26: 3-Oxohexadecanoyl-[acp] <=> (3R)-3-Hydroxypalmitoyl-[acyl-carrier protein]. (3R)-3-Hydroxypalmitoyl-[acyl-carrier protein] + NADP+ <=> 3-Oxohexadecanoyl-[acp] + NADPH + H+ (R04543, EC 1.1.1.100). Catalysed by 3-oxoacyl-[acyl-carrier protein] reductase: E8L99_04595, E8L99_11395, E8L99_11815, E8L99_12110, E8L99_12120, fabG, E8L99_19440, E8L99_21740, E8L99_22405.
Step 27: (3R)-3-Hydroxypalmitoyl-[acyl-carrier protein] <=> trans-Hexadec-2-enoyl-[acp]. (3R)-3-Hydroxypalmitoyl-[acyl-carrier protein] <=> trans-Hexadec-2-enoyl-[acp] + H2O (R04544, EC 4.2.1.59). Catalysed by 3-hydroxyacyl-[acyl-carrier protein] dehydratase / trans-2-decenoyl-[acyl-carrier protein] isomerase: fabA; 3-hydroxyacyl-[acyl-carrier-protein] dehydratase: fabZ, E8L99_21755.
Step 28: trans-Hexadec-2-enoyl-[acp] <=> Hexadecanoyl-[acp]. Hexadecanoyl-[acp] + NAD+ <=> trans-Hexadec-2-enoyl-[acp] + NADH + H+ (R04969, EC 1.3.1.9). Catalysed by enoyl-[acyl-carrier protein] reductase I: fabI. Alternatively: Hexadecanoyl-[acp] + NADP+ <=> trans-Hexadec-2-enoyl-[acp] + NADPH + H+ (R04970, EC 1.3.1.10). Catalysed by enoyl-[acyl-carrier protein] reductase I: fabI.

## Fatty acid biosynthesis, initiation (module M00082, complete in this genome)
Step 1: Acetyl-CoA <=> Malonyl-CoA. ATP + Acetyl-CoA + HCO3- <=> ADP + Orthophosphate + Malonyl-CoA (R00742, EC 6.4.1.2). Catalysed by acetyl-CoA carboxylase, biotin carboxylase subunit: accC (E8L99_16060); acetyl-CoA carboxylase carboxyl transferase subunit alpha: E8L99_04110; acetyl-CoA carboxylase carboxyl transferase subunit beta: E8L99_13645; acetyl-CoA carboxylase biotin carboxyl carrier protein: accB (E8L99_16065); acetyl-CoA/propionyl-CoA/long-chain acyl-CoA carboxylase, biotin carboxylase, biotin carboxyl carrier protein: E8L99_19520.
Step 2: Malonyl-CoA => Malonyl-[acyl-carrier protein]. Malonyl-CoA + Acyl-carrier protein <=> CoA + Malonyl-[acyl-carrier protein] (R01626, EC 2.3.1.39). Catalysed by [acyl-carrier-protein] S-malonyltransferase: fabD (E8L99_15180).
Step 3: From the substrate of step 1: Acetyl-CoA => Acetyl-[acyl-carrier protein]. Reaction R01624. No gene is listed for this step.
Step 4: Acetyl-[acyl-carrier protein] + Malonyl-[acyl-carrier protein] => Acetoacetyl-[acp]. Reaction R04355 (fabB, fabF, E8L99_21745, E8L99_21750), as in step 1 of module M00083.
- Alternative to steps 3-4: Acetyl-CoA + Malonyl-[acyl-carrier protein] => Acetoacetyl-[acp]. Acetyl-CoA + Malonyl-[acyl-carrier protein] <=> Acetoacetyl-[acp] + CoA + CO2 (R10707, EC 2.3.1.180). Catalysed by 3-oxoacyl-[acyl-carrier-protein] synthase III: E8L99_16115.

## Further reactions
- Hexadecanoic acid => Palmitoyl-CoA. ATP + Hexadecanoic acid + CoA <=> AMP + Palmitoyl-CoA + Diphosphate (R01280, EC 6.2.1.3). Catalysed by long-chain-fatty-acid---CoA ligase: E8L99_00515, E8L99_00660, E8L99_02150, E8L99_03005, E8L99_06105, E8L99_06805, E8L99_07360, pimA (E8L99_17410), E8L99_19500.
- Acyl-[acyl-carrier protein] + Malonyl-[acyl-carrier protein] => 3-Oxoacyl-[acyl-carrier protein]. Acyl-[acyl-carrier protein] + Malonyl-[acyl-carrier protein] <=> 3-Oxoacyl-[acyl-carrier protein] + CO2 + Acyl-carrier protein (R02768, EC 2.3.1.179, 2.3.1.41). Catalysed by 3-oxoacyl-[acyl-carrier-protein] synthase I: fabB; 3-oxoacyl-[acyl-carrier-protein] synthase II: fabF, E8L99_21745, E8L99_21750.
- 3-Oxoacyl-[acyl-carrier protein] <=> (3R)-3-Hydroxyacyl-[acyl-carrier protein]. (3R)-3-Hydroxyacyl-[acyl-carrier protein] + NADP+ <=> 3-Oxoacyl-[acyl-carrier protein] + NADPH + H+ (R02767, EC 1.1.1.100). Catalysed by 3-oxoacyl-[acyl-carrier protein] reductase: E8L99_04595, E8L99_11395, E8L99_11815, E8L99_12110, E8L99_12120, fabG, E8L99_19440, E8L99_21740, E8L99_22405.
- (3R)-3-Hydroxyacyl-[acyl-carrier protein] <=> trans-2,3-Dehydroacyl-[acyl-carrier protein]. (3R)-3-Hydroxyacyl-[acyl-carrier protein] <=> trans-2,3-Dehydroacyl-[acyl-carrier protein] + H2O (R10208, EC 4.2.1.59). Catalysed by 3-hydroxyacyl-[acyl-carrier protein] dehydratase / trans-2-decenoyl-[acyl-carrier protein] isomerase: fabA; 3-hydroxyacyl-[acyl-carrier-protein] dehydratase: fabZ, E8L99_21755.
- trans-2,3-Dehydroacyl-[acyl-carrier protein] <=> Acyl-[acyl-carrier protein]. Acyl-[acyl-carrier protein] + NAD+ <=> trans-2,3-Dehydroacyl-[acyl-carrier protein] + NADH + H+ (R01403, EC 1.3.1.9). Catalysed by enoyl-[acyl-carrier protein] reductase I: fabI.
- trans-2,3-Dehydroacyl-[acyl-carrier protein] <=> Acyl-[acyl-carrier protein]. Acyl-[acyl-carrier protein] + NADP+ <=> trans-2,3-Dehydroacyl-[acyl-carrier protein] + NADPH + H+ (R01404, EC 1.3.1.10). Catalysed by enoyl-[acyl-carrier protein] reductase I: fabI.
- Hexadecanoyl-[acp] + Malonyl-[acyl-carrier protein] => 3-Oxostearoyl-[acp]. Hexadecanoyl-[acp] + Malonyl-[acyl-carrier protein] <=> 3-Oxostearoyl-[acp] + Acyl-carrier protein + CO2 (R07762, EC 2.3.1.179, 2.3.1.41). Catalysed by 3-oxoacyl-[acyl-carrier-protein] synthase I: fabB; 3-oxoacyl-[acyl-carrier-protein] synthase II: fabF, E8L99_21745, E8L99_21750.
- 3-Oxostearoyl-[acp] <=> (3R)-3-Hydroxyoctadecanoyl-[acyl-carrier protein]. 3-Oxostearoyl-[acp] + NADPH + H+ <=> (3R)-3-Hydroxyoctadecanoyl-[acyl-carrier protein] + NADP+ (R07763, EC 1.1.1.100). Catalysed by 3-oxoacyl-[acyl-carrier protein] reductase: E8L99_04595, E8L99_11395, E8L99_11815, E8L99_12110, E8L99_12120, fabG, E8L99_19440, E8L99_21740, E8L99_22405.
- (3R)-3-Hydroxyoctadecanoyl-[acyl-carrier protein] <=> (2E)-Octadecenoyl-[acp]. (3R)-3-Hydroxyoctadecanoyl-[acyl-carrier protein] <=> (2E)-Octadecenoyl-[acp] + H2O (R07764, EC 2.3.1.-, 4.2.1.-). Catalysed by 3-hydroxyacyl-[acyl-carrier-protein] dehydratase: fabZ, E8L99_21755.
- (2E)-Octadecenoyl-[acp] <=> Octadecanoyl-[acyl-carrier protein]. (2E)-Octadecenoyl-[acp] + NADH + H+ <=> Octadecanoyl-[acyl-carrier protein] + NAD+ (R07765, EC 1.3.1.9). Catalysed by enoyl-[acyl-carrier protein] reductase I: fabI.
- trans-Dec-2-enoyl-[acp] <=> cis-Dec-3-enoyl-[acp] (R07639, EC 5.3.3.14). Catalysed by 3-hydroxyacyl-[acyl-carrier protein] dehydratase / trans-2-decenoyl-[acyl-carrier protein] isomerase: fabA.
- Long-chain fatty acid => Long-chain acyl-CoA. ATP + Long-chain fatty acid + CoA <=> AMP + Diphosphate + Long-chain acyl-CoA (R00390, EC 6.2.1.3). Catalysed by long-chain-fatty-acid---CoA ligase: E8L99_00515, E8L99_00660, E8L99_02150, E8L99_03005, E8L99_06105, E8L99_06805, E8L99_07360, pimA, E8L99_19500.

## Compounds on the reference map, across all species
Acetyl-CoA; Malonyl-CoA; Palmitoyl-CoA; Acyl-[acyl-carrier protein]; Acyl-carrier protein; Hexadecanoic acid; Malonate; Long-chain fatty acid; 3-Oxoacyl-[acyl-carrier protein]; trans-2,3-Dehydroacyl-[acyl-carrier protein]; (9Z)-Octadecenoic acid; Oleoyl-[acyl-carrier protein]; Malonyl-[acyl-carrier protein]; (3R)-3-Hydroxyacyl-[acyl-carrier protein]; Octadecanoic acid; Decanoic acid; Dodecanoic acid; Long-chain acyl-CoA; Acetyl-[acyl-carrier protein]; Octadecanoyl-[acyl-carrier protein]; cis-Dec-3-enoyl-[acp]; But-2-enoyl-[acyl-carrier protein]; (3R)-3-Hydroxybutanoyl-[acyl-carrier protein]; (3R)-3-Hydroxydecanoyl-[acyl-carrier protein]; (3R)-3-Hydroxyoctanoyl-[acyl-carrier protein]; (3R)-3-Hydroxypalmitoyl-[acyl-carrier protein]; (3R)-3-Hydroxytetradecanoyl-[acyl-carrier protein]; Dodecanoyl-[acyl-carrier protein]; Acetoacetyl-[acp]; Butyryl-[acp]; 3-Oxohexanoyl-[acp]; (3R)-3-Hydroxyhexanoyl-[acyl-carrier protein]; trans-Hex-2-enoyl-[acp]; Hexanoyl-[acp]; 3-Oxooctanoyl-[acp]; trans-Oct-2-enoyl-[acp]; Octanoyl-[acp]; 3-Oxodecanoyl-[acp]; trans-Dec-2-enoyl-[acp]; Decanoyl-[acp]; 3-Oxododecanoyl-[acp]; (3R)-3-Hydroxydodecanoyl-[acyl-carrier protein]; trans-Dodec-2-enoyl-[acp]; 3-Oxotetradecanoyl-[acp]; trans-Tetradec-2-enoyl-[acp]; Tetradecanoyl-[acp]; 3-Oxohexadecanoyl-[acp]; trans-Hexadec-2-enoyl-[acp]; Hexadecanoyl-[acp]; Octanoic acid; Tetradecanoic acid; (9Z)-Hexadecenoic acid; 3-Oxostearoyl-[acp]; (3R)-3-Hydroxyoctadecanoyl-[acyl-carrier protein]; (2E)-Octadecenoyl-[acp]; Hexadecenoyl-[acyl-carrier protein]; Long-chain acyl-[acyl-carrier protein]; n-7 Unsaturated acyl-[acyl-carrier protein]

## Modules complete in this genome
- beta-Oxidation, acyl-CoA synthesis (M00086)
- Fatty acid biosynthesis, initiation (M00082)
- Fatty acid biosynthesis, elongation (M00083)

## Related pathways
- Citrate cycle (TCA cycle); Fatty acid degradation; beta-Alanine metabolism; Glycerolipid metabolism; Glycerophospholipid metabolism; Pyruvate metabolism; Lipoic acid metabolism
